Organism: Solanum tuberosum
Source: MapMan bin assignment (PLAZA 5.0)

Genes assigned to this bin (2):
- LOC102595549 (50S ribosomal protein L18, chloroplastic)
- PGSC0003DMG400018425

MapMan bin: Protein biosynthesis > organelle machinery > plastidial ribosome > large ribosomal subunit proteome > component psRPL18
Identifier: 17.7.2.1.16
Parent bin: Protein biosynthesis > organelle machinery > plastidial ribosome > large ribosomal subunit proteome
